UDP-alpha-D-glucuronate biosynthesis in Eudyptes sclateri

Class: Nucleotide-sugar biosynthesis. Proteins placed by automatic annotation (unreviewed entries).

Sub-pathway: UDP-alpha-D-glucuronate from UDP-alpha-D-glucose
Step 1 of 1: UDP-glucose 6-dehydrogenase (EC 1.1.1.22). Genes: UGDH (FQV14_0002899, A0A8J4JZV3)
  UDP-alpha-D-glucose + 2 NAD(+) + H2O = UDP-alpha-D-glucuronate + 2 NADH + 3 H(+) [RHEA:23596]
